Organism: Mus musculus (translated from human by orthology)
Evidence: text mining, prediction, high-throughput screens or automatic expansion of pathway diagrams; not curated as such by hand

Text-mined or predicted regulation:
- Transcription factors without a cited paper, each regulates transcription of [this gene product]: Arid2, Sox13, Zeb1 [ReMap, DoRothEA confidence D]; Bdp1, Foxa2, Gtf2b, Hnf4g, Hsf1, Maff, Polr3a, Ppargc1a, Rad21, Tcf4 [ENCODE-proximal]; Cebpa, Stat1, Tfap2c [PAZAR, DoRothEA confidence D]; Cebpb, Ep300, Mafk [ENCODE-distal, ENCODE-proximal]; E2f6, Fos, Gata2, Jund, Max, Spi1, Tal1, Usf1 [ENCODE-distal]; Foxa1 [ENCODE-proximal, PAZAR, DoRothEA confidence D]; Srebf2, Tbp [ENCODE-proximal, ReMap, DoRothEA confidence D]

Target: Ang
Identifier: P21570
Protein name: Angiogenin